# Ribosome biogenesis in eukaryotes - Acanthisitta chloris (rifleman)
KEGG pathway achl03008
Organism: Acanthisitta chloris (rifleman) (Eukaryotes > Animals > Birds > Passeriformes)
Derived from the reference map by orthology, which does not show that the pathway is active here.
Class: Genetic Information Processing > Translation

Ribosomes are the cellular factories responsible for making proteins. In eukaryotes, ribosome biogenesis involves the production and correct assembly of four rRNAs and about 80 ribosomal proteins. It requires hundreds of factors not present in the mature particle. In the absence of these proteins, ribosome biogenesis is stalled and cell growth is terminated even under optimal growth conditions. The primary pre-rRNA transcript is assembled into the 90S pre-ribosome, which contains both 40S and 60S assembly factors. Within this complex, the pre-rRNA is cleaved. pre-60S ribosomes are subjected to several sequential processing steps in the nucleoplasm involving numerous assembly intermediates before it is exported to the cytoplasm and matured into the 60S ribosomal subunit. The pre-40S ribosome is matured to the small ribosomal subunit in the cytoplasm by cleavage.

Genes:
- CSNK2A2 (103802188): casein kinase II subunit alpha' [K03097; EC 2.7.11.1]
- 103811571: casein kinase II subunit alpha [K03097; EC 2.7.11.1]
- NOL6 (103807875): nucleolar protein 6 [K14544]
- WDR43 (103800977): WD repeat-containing protein 43 [K14546]
- UTP4 (103798386): cirhin [K14548]
- UTP15 (103810910): U3 small nucleolar RNA-associated protein 15 homolog [K14549]
- HEATR1 (103803134): HEAT repeat-containing protein 1 [K14550]
- WDR75 (103807949): LOW QUALITY PROTEIN: WD repeat-containing protein 75 [K14552]
- UTP18 (103805130): U3 small nucleolar RNA-associated protein 18 homolog [K14553]
- WDR36 (103810898): WD repeat-containing protein 36 [K14554]
- TBL3 (103805276): transducin beta-like protein 3 [K14555]
- WDR3 (103800688): WD repeat-containing protein 3 [K14556]
- UTP6 (103798046): LOW QUALITY PROTEIN: U3 small nucleolar RNA-associated protein 6 homolog [K14557]
- 103805540: periodic tryptophan protein 2 homolog [K14558]
- MPHOSPH10 (103801970): LOW QUALITY PROTEIN: U3 small nucleolar ribonucleoprotein protein MPP10 [K14559]
- TCOF1 (103797294): treacle protein [K14562]
- NOP56 (103809579): nucleolar protein 56 [K14564]
- NOP58 (103797051): nucleolar protein 58 [K14565]
- SNU13 (103797298): NHP2-like protein 1 [K12845]
- DKC1 (103801430): H/ACA ribonucleoprotein complex subunit 4 [K11131; EC 5.4.99.-]
- GAR1 (103811372): H/ACA ribonucleoprotein complex subunit 1 [K11128]
- NOP10 (103804933): H/ACA ribonucleoprotein complex subunit 3 [K11130]
- FCF1 (103799132): rRNA-processing protein FCF1 homolog [K14566]
- 103799728: U3 small nucleolar RNA-associated protein 14 homolog A-like [K14567]
- DROSHA (103806904): ribonuclease 3 [K03685; EC 3.1.26.3]
- EMG1 (103804629): ribosomal RNA small subunit methyltransferase NEP1 [K14568; EC 2.1.1.260]
- BMS1 (103806836): ribosome biogenesis protein BMS1 homolog [K14569]
- NAT10 (103807385): N-acetyltransferase 10 [K14521; EC 2.3.1.-]
- POP1 (103807103): LOW QUALITY PROTEIN: ribonucleases P/MRP protein subunit POP1 [K01164; EC 3.1.26.5]
- RPP38 (103804895): ribonuclease P protein subunit p38 [K14523; EC 3.1.26.5]
- 103800330: ribonuclease P protein subunit p29-like [K03538; EC 3.1.26.5]
- 103797600: ribonuclease P protein subunit p25-like protein [K14525; EC 3.1.26.5]
- 103805388: ribonuclease P protein subunit p25-like [K14525; EC 3.1.26.5]
- RPP30 (103800623): ribonuclease P protein subunit p30 [K03539; EC 3.1.26.5]
- RPP40 (103802692): ribonuclease P protein subunit p40 [K14530; EC 3.1.26.5]
- REXO5 (103800886): putative RNA exonuclease NEF-sp [K14570; EC 3.1.-.-]
- REXO1 (103805370): RNA exonuclease 1 homolog [K14570; EC 3.1.-.-]
- REXO2 (103810612): oligoribonuclease, mitochondrial [K13288; EC 3.1.-.-]
- XRN1 (103798579): 5'-3' exoribonuclease 1 [K12618; EC 3.1.13.-]
- XRN2 (103805819): LOW QUALITY PROTEIN: 5'-3' exoribonuclease 2 [K12619; EC 3.1.13.-]
- GTPBP4 (103801569): LOW QUALITY PROTEIN: nucleolar GTP-binding protein 1 [K06943]
- GNL2 (103807694): nucleolar GTP-binding protein 2 [K14537]
- GNL3 (103811156): guanine nucleotide-binding protein-like 3 [K14538]
- NVL (103797831): nuclear valosin-containing protein-like [K14571]
- NOB1 (103801222): RNA-binding protein NOB1 [K11883]
- RAN (103805707): GTP-binding nuclear protein Ran isoform X1 [K07936]
- XPO1 (103801896): exportin-1 [K14290]
- NMD3 (103802031): 60S ribosomal export protein NMD3 [K07562]
- 103805419: LOW QUALITY PROTEIN: NTF2-related export protein 2-like [K14285]
- EIF6 (103799070): eukaryotic translation initiation factor 6 [K03264]
- SBDS (103809266): ribosome maturation protein SBDS [K14574]
- EFL1 (103802449): elongation factor Tu GTP-binding domain-containing protein 1 [K14536; EC 3.6.5.-]
- LSG1 (103800412): large subunit GTPase 1 homolog [K14539; EC 3.6.1.-]
- AFG2A (103805599): spermatogenesis-associated protein 5 [K14575]
- AK6 (103807154): adenylate kinase isoenzyme 6 [K18532; EC 2.7.4.3]
- RIOK1 (103799834): serine/threonine-protein kinase RIO1 [K07178; EC 2.7.11.1]
